Cell cycle organisation > mitosis and meiosis > meiotic recombination > meiotic crossover > class II interference-insensitive crossover pathway > MUS81-independent pathway > crosslink repair helicase (HRQ1)
Pisum sativum, MapMan bin assignment (PLAZA 5.0)

Identifier: 13.3.5.5.2.2.3
Parent bin: Cell cycle organisation > mitosis and meiosis > meiotic recombination > meiotic crossover > class II interference-insensitive crossover pathway > MUS81-independent pathway

Genes assigned to this bin (2):
- Psat0s3496g0160
- Psat1g126760
